Organism: Rattus norvegicus (translated from human by orthology)
Evidence: text mining, prediction, high-throughput screens or automatic expansion of pathway diagrams; not curated as such by hand

Text-mined or predicted regulation:
E2f4 regulates transcription of [this gene product] [HTRIdb, PAZAR, DoRothEA confidence D; PMID 17531812]
Foxi3 induces transcription of [this gene product] [ExTRI; PMID 24156278]
Transcription factors without a cited paper, each regulates transcription of [this gene product]: A0A8I5ZMQ8 [ENCODE-proximal, PAZAR, DoRothEA confidence D]; A6HJD2, Taf1 [ENCODE-proximal]; A6JMJ5 [ENCODE-proximal, HOCOMOCO, JASPAR, ReMap, DoRothEA confidence C]; Ets1, Foxp1, Hnf4a [PAZAR, DoRothEA confidence D]

Target: Rpl26-ps2
Identifier: D4A1Z2